# Cysteine and methionine metabolism - Aureimonas sp. SA4125
KEGG pathway auz00270
Organism: Aureimonas sp. SA4125 (Prokaryotes > Bacteria > Alphaproteobacteria > Aureimonas)
Genes are placed on KEGG's reference pathway by orthology. The organism may not use every step.
Class: Metabolism > Amino acid metabolism

Cysteine and methionine are sulfur-containing amino acids. Cysteine is synthesized from serine through different pathways in different organism groups. In bacteria and plants, cysteine is converted from serine (via acetylserine) by transfer of hydrogen sulfide. In animals, methionine-derived homocysteine is used as sulfur source and its condensation product with serine (cystathionine) is converted to cysteine. Cysteine is metabolized to pyruvate in multiple routes. Methionine is an essential amino acid, which animals cannot synthesize. In bacteria and plants, methionine is synthesized from aspartate. S-Adenosylmethionine (SAM), synthesized from methionine and ATP, is a methyl group donor in many important transfer reactions including DNA methylation for regulation of gene expression. SAM may also be used to regenerate methionine in the methionine salvage pathway.

Cysteine biosynthesis, serine => cysteine (module M00021, complete in this genome):
1) L-Serine <=> O-Acetyl-L-serine. L-Serine + Acetyl-CoA <=> O-Acetyl-L-serine + CoA (R00586, EC 2.3.1.30). Catalysed by serine O-acetyltransferase: Sa4125_24690.
2) O-Acetyl-L-serine + Hydrogen sulfide => L-Cysteine. O-Acetyl-L-serine + Hydrogen sulfide <=> L-Cysteine + Acetate (R00897, EC 2.5.1.47). Catalysed by cysteine synthase: Sa4125_12650, cysK (Sa4125_46800).

Methionine biosynthesis, aspartate => homoserine => methionine (module M00017, partly present):
1) L-Aspartate => 4-Phospho-L-aspartate. ATP + L-Aspartate <=> ADP + 4-Phospho-L-aspartate (R00480, EC 2.7.2.4). Catalysed by aspartate kinase: Sa4125_36350.
2) 4-Phospho-L-aspartate => L-Aspartate 4-semialdehyde. L-Aspartate 4-semialdehyde + Orthophosphate + NADP+ <=> 4-Phospho-L-aspartate + NADPH + H+ (R02291, EC 1.2.1.11). Catalysed by aspartate-semialdehyde dehydrogenase: asd (Sa4125_42880).
3) L-Aspartate 4-semialdehyde <=> L-Homoserine. L-Homoserine + NAD+ <=> L-Aspartate 4-semialdehyde + NADH + H+ (R01773, EC 1.1.1.3). Catalysed by homoserine dehydrogenase: Sa4125_25780. Alternatively: L-Homoserine + NADP+ <=> L-Aspartate 4-semialdehyde + NADPH + H+ (R01775, EC 1.1.1.3). Catalysed by homoserine dehydrogenase: Sa4125_25780.
4) L-Homoserine <=> O-Succinyl-L-homoserine. Succinyl-CoA + L-Homoserine <=> CoA + O-Succinyl-L-homoserine (R01777, EC 2.3.1.46). Catalysed by homoserine O-acetyltransferase/O-succinyltransferase: metX (Sa4125_36760).
5) O-Succinyl-L-homoserine => L-Cystathionine. Reaction R03260. No gene is listed for this step.
6) From the product of step 3: L-Homoserine => O-Phospho-L-homoserine. Reaction R01771. No gene is listed for this step.
7) O-Phospho-L-homoserine => L-Cystathionine. Reaction R13363. No gene is listed for this step.
8) L-Cystathionine => L-Homocysteine. L-Cystathionine + H2O <=> L-Homocysteine + Ammonia + Pyruvate (R01286, EC 4.4.1.13). Catalysed by cysteine-S-conjugate beta-lyase: metC (Sa4125_24790).
9) L-Homocysteine => L-Methionine. 5-Methyltetrahydrofolate + L-Homocysteine <=> Tetrahydrofolate + L-Methionine (R00946, EC 2.1.1.13). Catalysed by 5-methyltetrahydrofolate--homocysteine methyltransferase: Sa4125_32160.

Methionine degradation (module M00035, partly present):
1) L-Methionine => S-Adenosyl-L-methionine. Orthophosphate + Diphosphate + S-Adenosyl-L-methionine <=> ATP + L-Methionine + H2O (R00177, EC 2.5.1.6). Catalysed by S-adenosylmethionine synthetase: metK (Sa4125_46210).
2) S-Adenosyl-L-methionine => S-Adenosyl-L-homocysteine. S-Adenosyl-L-methionine + DNA cytosine <=> S-Adenosyl-L-homocysteine + 5-Methylcytosine in DNA (R04858, EC 2.1.1.37). Catalysed by DNA (cytosine-5)-methyltransferase 1: Sa4125_30440.
3) S-Adenosyl-L-homocysteine => L-Homocysteine. S-Adenosyl-L-homocysteine + H2O <=> Adenosine + L-Homocysteine (R00192, EC 3.13.2.1). Catalysed by adenosylhomocysteinase: ahcY (Sa4125_45710).
4) L-Serine + L-Homocysteine => L-Cystathionine. Reaction R01290. No gene is listed for this step.

Further reactions:
  S-Adenosyl-L-methionine => S-Adenosylmethioninamine. S-Adenosyl-L-methionine + H+ <=> S-Adenosylmethioninamine + CO2 (R00178, EC 4.1.1.50). Catalysed by S-adenosylmethionine decarboxylase: Sa4125_28280.
  5'-Methylthioadenosine => 5-Methylthio-D-ribose. 5'-Methylthioadenosine + H2O <=> Adenine + 5-Methylthio-D-ribose (R01401, EC 3.2.2.9). Catalysed by adenosylhomocysteine nucleosidase: Sa4125_05790.
  5'-Methylthioadenosine => S-Methyl-5-thio-D-ribose 1-phosphate. 5'-Methylthioadenosine + Orthophosphate <=> Adenine + S-Methyl-5-thio-D-ribose 1-phosphate (R01402, EC 2.4.2.28). Catalysed by purine-nucleoside/S-methyl-5'-thioadenosine phosphorylase / adenosine deaminase: Sa4125_33540.
  S-Adenosyl-L-homocysteine => S-Ribosyl-L-homocysteine. S-Adenosyl-L-homocysteine + H2O <=> S-Ribosyl-L-homocysteine + Adenine (R00194, EC 3.2.2.9). Catalysed by adenosylhomocysteine nucleosidase: Sa4125_05790.
  Methanethiol => L-Methionine. O-Acetyl-L-homoserine + Methanethiol <=> L-Methionine + Acetate (R00651, EC 2.5.1.49). Catalysed by O-acetylhomoserine (thiol)-lyase: Sa4125_16410.
  S-Adenosyl-L-methionine => N-Acyl-L-homoserine lactone + 5'-Methylthioadenosine. Acyl-[acyl-carrier protein] + S-Adenosyl-L-methionine <=> Acyl-carrier protein + 5'-Methylthioadenosine + N-Acyl-L-homoserine lactone (R08940, EC 2.3.1.184). Catalysed by acyl homoserine lactone synthase: traI (Sa4125_47530).
  L-Homoserine => O-Acetyl-L-homoserine. Acetyl-CoA + L-Homoserine <=> CoA + O-Acetyl-L-homoserine (R01776, EC 2.3.1.31). Catalysed by homoserine O-acetyltransferase/O-succinyltransferase: metX.
  O-Acetyl-L-homoserine => L-Homocysteine. O-Acetyl-L-homoserine + Hydrogen sulfide <=> L-Homocysteine + Acetate (R01287, EC 2.5.1.49). Catalysed by O-acetylhomoserine (thiol)-lyase: Sa4125_16410.
  O-Acetyl-L-homoserine => L-Homocysteine. O-Acetyl-L-homoserine + Thiosulfate + Thioredoxin + H+ <=> L-Homocysteine + Sulfite + Thioredoxin disulfide + Acetate (R02026). Catalysed by O-acetylhomoserine (thiol)-lyase: Sa4125_16410.
  2-Oxobutanoate <=> (S)-2-Aminobutanoate. (S)-2-Aminobutanoate + 2-Oxoglutarate <=> 2-Oxobutanoate + L-Glutamate (R10991, EC 2.6.1.42). Catalysed by branched-chain amino acid aminotransferase: Sa4125_33420, Sa4125_35380.
  (S)-2-Aminobutanoate => gamma-L-Glutamyl-L-2-aminobutyrate. ATP + L-Glutamate + (S)-2-Aminobutanoate <=> ADP + Orthophosphate + gamma-L-Glutamyl-L-2-aminobutyrate (R10993, EC 6.3.2.2). Catalysed by glutamate---cysteine ligase: Sa4125_03170.
  O-Succinyl-L-homoserine => L-Homocysteine. O-Succinyl-L-homoserine + Hydrogen sulfide <=> L-Homocysteine + Succinate (R01288, EC 2.5.1.-). Catalysed by O-succinylhomoserine sulfhydrylase: metZ (Sa4125_11120).
  L-Cysteine <=> Pyruvate. L-Cysteine + H2O <=> Hydrogen sulfide + Pyruvate + Ammonia (R00782, EC 4.4.1.13). Catalysed by cysteine-S-conjugate beta-lyase: metC.
  3-Sulfino-L-alanine => 3-Sulfinylpyruvate. 3-Sulfino-L-alanine + 2-Oxoglutarate <=> 3-Sulfinylpyruvate + L-Glutamate (R02619, EC 2.6.1.1). Catalysed by aspartate aminotransferase: aatA (Sa4125_33230).
  Mercaptopyruvate => Pyruvate. Mercaptopyruvate + Thioredoxin <=> Hydrogen sulfide + Pyruvate + Thioredoxin disulfide (R03105, EC 2.8.1.2). Catalysed by thiosulfate/3-mercaptopyruvate sulfurtransferase: sseA (Sa4125_12630).
  L-Cysteine <=> Mercaptopyruvate. L-Cysteine + 2-Oxoglutarate <=> Mercaptopyruvate + Glutamate (R00896, EC 2.6.1.1). Catalysed by aspartate aminotransferase: aatA.
  L-Cysteate <=> 3-Sulfopyruvate. L-Cysteate + 2-Oxoglutarate <=> 3-Sulfopyruvate + L-Glutamate (R02433, EC 2.6.1.1). Catalysed by aspartate aminotransferase: aatA.
  L-Cystine => Thiocysteine. L-Cystine + H2O <=> Pyruvate + Ammonia + Thiocysteine (R02408, EC 4.4.1.13). Catalysed by cysteine-S-conjugate beta-lyase: metC.
  L-Serine => Dehydroalanine. L-Serine <=> Dehydroalanine + H2O (R00590, EC 4.3.1.17). Catalysed by L-serine dehydratase: sda (Sa4125_42560).
  O-Phospho-L-serine <=> 3-Phosphonooxypyruvate. O-Phospho-L-serine + 2-Oxoglutarate <=> 3-Phosphonooxypyruvate + L-Glutamate (R04173, EC 2.6.1.52). Catalysed by phosphoserine aminotransferase: Sa4125_07810.
  3-Phosphonooxypyruvate <=> 3-Phospho-D-glycerate. 3-Phospho-D-glycerate + NAD+ <=> 3-Phosphonooxypyruvate + NADH + H+ (R01513, EC 1.1.1.95). Catalysed by D-3-phosphoglycerate dehydrogenase / 2-oxoglutarate reductase: Sa4125_07830, serA (Sa4125_41270).
  O-Phospho-L-serine => L-Cysteine. O-Phospho-L-serine + Hydrogen sulfide <=> L-Cysteine + Orthophosphate (R07274, EC 2.5.1.47). Catalysed by cysteine synthase: Sa4125_12650, cysK.
  (2R)-3-Sulfolactate <=> 3-Sulfopyruvate. (2R)-3-Sulfolactate + NAD+ <=> 3-Sulfopyruvate + NADH + H+ (R07136, EC 1.1.1.37). Catalysed by malate dehydrogenase: mdh (Sa4125_43520).
  (2R)-3-Sulfolactate <=> 3-Sulfopyruvate. (2R)-3-Sulfolactate + NADP+ <=> 3-Sulfopyruvate + NADPH + H+ (R07137, EC 1.1.1.338). Catalysed by (2R)-3-sulfolactate dehydrogenase (NADP+): Sa4125_38850.

Compounds on the reference map, across all species:
S-Adenosyl-L-methionine; S-Adenosyl-L-homocysteine; Pyruvate; L-Alanine; L-Aspartate; Glutathione; Sulfate; L-Serine; L-Methionine; Sulfite; L-Cysteine; 2-Oxobutanoate; L-Homocysteine; 5'-Methylthioadenosine; 3-Phospho-D-glycerate; L-Homoserine; Hydrogen sulfide; Methanethiol; L-Aspartate 4-semialdehyde; L-Cystine; L-Cysteate; 3-Sulfino-L-alanine; D-Cysteine; Mercaptopyruvate; O-Acetyl-L-serine; O-Phospho-L-serine; O-Acetyl-L-homoserine; O-Phospho-L-homoserine; O-Succinyl-L-homoserine; S-Adenosylmethioninamine; 4-Methylthio-2-oxobutanoic acid; 1-Aminocyclopropane-1-carboxylate; L-Homocystine; Thiocysteine; Dehydroalanine; L-Cystathionine; (S)-2-Aminobutanoate; L-Methionine S-oxide; 4-Phospho-L-aspartate; 5-Methylthio-D-ribose; N-Formylmethionine; 3-Phosphonooxypyruvate; S-Inosyl-L-homocysteine; S-Ribosyl-L-homocysteine; S-Methyl-5-thio-D-ribose 1-phosphate; S-Methyl-5-thio-D-ribulose 1-phosphate; Nicotianamine; Aminoacyl-L-methionine; S-Glutathionyl-L-cysteine; 3-Sulfinylpyruvate; 3-Sulfopyruvate; 3-Mercaptolactate; S-Sulfo-L-cysteine; Ethylene; 3-(Methylthio)propanoate; Sulfur dioxide; 1-Deoxy-D-xylulose 5-phosphate; HSO3-; (S)-3-Sulfolactate; (2R)-3-Sulfolactate; 1,2-Dihydroxy-5-(methylthio)pent-1-en-3-one; 2,3-Diketo-5-methylthiopentyl-1-phosphate; 2-Hydroxy-3-keto-5-methylthiopentenyl-1-phosphate; N-Acyl-L-homoserine lactone; 5'-S-Methyl-5'-thioinosine; gamma-L-Glutamyl-L-2-aminobutyrate; Ophthalmate; S-Methyl-1-thio-D-xylulose 5-phosphate

Modules complete in this genome:
  Cysteine biosynthesis, serine => cysteine (M00021)

Related pathways:
  Glycolysis / Gluconeogenesis; Alanine, aspartate and glutamate metabolism; Glycine, serine and threonine metabolism; Valine, leucine and isoleucine biosynthesis; Taurine and hypotaurine metabolism; Glutathione metabolism; Pyruvate metabolism; Propanoate metabolism; Pantothenate and CoA biosynthesis; Terpenoid backbone biosynthesis; Sulfur metabolism
